Fatty acid beta-oxidation in Qipengyuania nanhaisediminis

Class: Lipid metabolism. Proteins placed by automatic annotation (unreviewed entries).

Other members. Genes: SAMN04488060_0056 (A0A1I5KBS3)
